Pathway: Exopolysaccharide biosynthesis - Gilliamella apicola
KEGG pathway gap00543
Organism: Gilliamella apicola (Prokaryotes > Bacteria > other Gammaproteobacteria > Gilliamella)
Genes are placed on KEGG's reference pathway by orthology. The organism may not use every step.
Class: Metabolism > Glycan biosynthesis and metabolism

[Genes]
GAPWK_2783: Serine acetyltransferase [K00640; EC 2.3.1.30]
